# Chromatin organisation > post-translational histone modification > histone arginine methylation > TDRD3-TOP3B methyl-arginine reader complex > reader component TDRD3

Organism: Punica granatum
Source: MapMan bin assignment (PLAZA 5.0)

Genes assigned to this bin (1):
- PGR142G0135

Identifier: 12.3.4.3.1
Parent bin: Chromatin organisation > post-translational histone modification > histone arginine methylation > TDRD3-TOP3B methyl-arginine reader complex
